3,4-dihydroxybenzoate biosynthesis in Sinorhizobium meliloti 1021

Class: Aromatic compound metabolism. Proteins placed by automatic annotation (unreviewed entries).

Sub-pathway: 3,4-dihydroxybenzoate from 3-dehydroquinate
Step 2 of 2: 3-dehydroshikimate dehydratase (EC 4.2.1.118). Genes: SM_b20581 (Q92TL8)
  3-dehydroshikimate = 3,4-dihydroxybenzoate + H2O [RHEA:24848]
